Tetrahydrofolate biosynthesis in Cryobacterium serini

Class: Cofactor biosynthesis. Proteins placed by automatic annotation (unreviewed entries).

Sub-pathway: 2-amino-4-hydroxy-6-hydroxymethyl-7,8-dihydropteridine diphosphate from 7,8-dihydroneopterin triphosphate
Step 3 of 4: dihydroneopterin aldolase (EC 4.1.2.25). Genes: folB (E3T51_10460, A0A4R9BNP7)
  7,8-dihydroneopterin = 6-hydroxymethyl-7,8-dihydropterin + glycolaldehyde [RHEA:10540]
Step 4 of 4: 2-amino-4-hydroxy-6-hydroxymethyldihydropteridine diphosphokinase (EC 2.7.6.3). Genes: folK (E3T51_10455, A0A4R9BQC7)
  6-hydroxymethyl-7,8-dihydropterin + ATP = (7,8-dihydropterin-6-yl)methyl diphosphate + AMP + H(+) [RHEA:11412]

Sub-pathway: 7,8-dihydrofolate from 2-amino-4-hydroxy-6-hydroxymethyl-7,8-dihydropteridine diphosphate and 4-aminobenzoate
Step 1 of 2: dihydropteroate synthase (EC 2.5.1.15). Genes: folP (E3T51_10465, A0A4R9BN44)
  (7,8-dihydropterin-6-yl)methyl diphosphate + 4-aminobenzoate = 7,8-dihydropteroate + diphosphate [RHEA:19949]

Sub-pathway: 5,6,7,8-tetrahydrofolate from 7,8-dihydrofolate
Step 1 of 1: dihydrofolate reductase (EC 1.5.1.3). Genes: E3T51_08905 (A0A4R9BQB6)
  (6S)-5,6,7,8-tetrahydrofolate + NADP(+) = 7,8-dihydrofolate + NADPH + H(+) [RHEA:15009]

Not placed at a step:
Other members. Genes: folP (E3T51_13640, A0A4R9BK39)
